L-tryptophan biosynthesis in Halopenitus malekzadehii

Class: Amino-acid biosynthesis. Proteins placed by automatic annotation (unreviewed entries).

Sub-pathway: L-tryptophan from chorismate
Step 1 of 5: anthranilate synthase (EC 4.1.3.27). Genes: trpE (SAMN05192561_10447, A0A1H6IZ22)
  chorismate + L-glutamine = anthranilate + pyruvate + L-glutamate + H(+) [RHEA:21732]
Step 2 of 5: anthranilate phosphoribosyltransferase (EC 2.4.2.18). Genes: trpD (SAMN05192561_10445, A0A1H6IRC5)
  N-(5-phospho-beta-D-ribosyl)anthranilate + diphosphate = 5-phospho-alpha-D-ribose 1-diphosphate + anthranilate [RHEA:11768]
Step 3 of 5: phosphoribosylanthranilate isomerase (EC 5.3.1.24). Genes: trpF (SAMN05192561_10446, A0A1H6IXC8)
  N-(5-phospho-beta-D-ribosyl)anthranilate = 1-(2-carboxyphenylamino)-1-deoxy-D-ribulose 5-phosphate [RHEA:21540]
Step 4 of 5: indole-3-glycerol-phosphate synthase (EC 4.1.1.48). Genes: trpC (SAMN05192561_101273, A0A1H6HUN4)
  1-(2-carboxyphenylamino)-1-deoxy-D-ribulose 5-phosphate + H(+) = (1S,2R)-1-C-(indol-3-yl)glycerol 3-phosphate + CO2 + H2O [RHEA:23476]
Step 5 of 5: tryptophan synthase (EC 4.2.1.20). Genes: trpB (SAMN05192561_101274, A0A1H6HUC9), trpA (SAMN05192561_101275, A0A1H6HUP5), trpB (SAMN05192561_101878, A0A1H6I0Q5)
  (1S,2R)-1-C-(indol-3-yl)glycerol 3-phosphate + L-serine = D-glyceraldehyde 3-phosphate + L-tryptophan + H2O [RHEA:10532]

Not placed at a step:
Member: isochorismate synthase (EC 5.4.4.2). Genes: SAMN05192561_101778 (A0A1H6I4U3)
  chorismate = isochorismate [RHEA:18985]
